Coenzyme metabolism > tetrapyrrol biosynthesis > siroheme biosynthesis > sirohydrochlorin ferrochelatase
Oryza sativa ssp. indica, MapMan bin assignment (PLAZA 5.0)

Identifier: 7.12.3.2
Parent bin: Coenzyme metabolism > tetrapyrrol biosynthesis > siroheme biosynthesis

Genes assigned to this bin (1):
- OsR498G0203476400.01
